Pathway: alpha-Linolenic acid metabolism - Streptomyces aquilus
KEGG pathway saqu00592
Organism: Streptomyces aquilus (Prokaryotes > Bacteria > Actinomycetota > Streptomyces)
Projected from a reference pathway through KEGG orthologs, so not all of it need apply to this organism.
Class: Metabolism > Lipid metabolism

Reactions:
- 3-Oxo-OPC8-CoA => OPC6-CoA. OPC6-CoA + Acetyl-CoA <=> CoA + 3-Oxo-OPC8-CoA (R07891, EC 2.3.1.16). Catalysed by acetyl-CoA acyltransferase: EJC51_09095, EJC51_13645, EJC51_15525, EJC51_35950.
- 3-Oxo-OPC6-CoA => OPC4-CoA. OPC4-CoA + Acetyl-CoA <=> CoA + 3-Oxo-OPC6-CoA (R07895, EC 2.3.1.16). Catalysed by acetyl-CoA acyltransferase: EJC51_09095, EJC51_13645, EJC51_15525, EJC51_35950.
- 3-Oxo-OPC4-CoA => (+)-7-Isojasmonic acid CoA. (+)-7-Isojasmonic acid CoA + Acetyl-CoA <=> CoA + 3-Oxo-OPC4-CoA (R07899, EC 2.3.1.16). Catalysed by acetyl-CoA acyltransferase: EJC51_09095, EJC51_13645, EJC51_15525, EJC51_35950.
